Triacylglycerol biosynthesis in Noviherbaspirillum autotrophicum

Class: Glycerolipid metabolism. Proteins placed by automatic annotation (unreviewed entries).

Member: diacylglycerol O-acyltransferase (EC 2.3.1.20). Genes: TSA66_25165 (A0A0C2BZE9)
  an acyl-CoA + a 1,2-diacyl-sn-glycerol = a triacyl-sn-glycerol + CoA [RHEA:10868]
